Organism: Caulobacter endophyticus. Proteins placed by automatic annotation (unreviewed entries).

Member: enoyl-[acyl-carrier-protein] reductase (NADH) (EC 1.3.1.9). Genes: DDF67_11900 (A0A2T9K0Q0)
  a 2,3-saturated acyl-[ACP] + NAD(+) = a (2E)-enoyl-[ACP] + NADH + H(+) [RHEA:10240]
Member: beta-ketoacyl-[acyl-carrier-protein] synthase III (EC 2.3.1.180). Genes: fabH (DDF67_23775, A0A2T9JEB7)
  malonyl-[ACP] + acetyl-CoA + H(+) = 3-oxobutanoyl-[ACP] + CO2 + CoA [RHEA:12080]
Member: 3-hydroxyacyl-[acyl-carrier-protein] dehydratase (EC 4.2.1.59); trans-2-decenoyl-[acyl-carrier-protein] isomerase (EC 5.3.3.14). Genes: fabA (DDF67_11880, A0A2T9K0P5)
  a (3R)-hydroxyacyl-[ACP] = a (2E)-enoyl-[ACP] + H2O [RHEA:13097]
  (3R)-hydroxydecanoyl-[ACP] = (2E)-decenoyl-[ACP] + H2O [RHEA:41860]
  (2E)-decenoyl-[ACP] = (3Z)-decenoyl-[ACP] [RHEA:23568]
Member: 3-oxoacyl-[acyl-carrier-protein] reductase (EC 1.1.1.100). Genes: fabG (DDF67_16225, A0A2T9JS42)
  a (3R)-hydroxyacyl-[ACP] + NADP(+) = a 3-oxoacyl-[ACP] + NADPH + H(+) [RHEA:17397]
Member: beta-ketoacyl-[acyl-carrier-protein] synthase I (EC 2.3.1.41); beta-ketoacyl-[acyl-carrier-protein] synthase II (EC 2.3.1.179). Genes: fabF (DDF67_16215, A0A2T9JS55)
  a fatty acyl-[ACP] + malonyl-[ACP] + H(+) = a 3-oxoacyl-[ACP] + holo-[ACP] + CO2 [RHEA:22836]
  (9Z)-hexadecenoyl-[ACP] + malonyl-[ACP] + H(+) = 3-oxo-(11Z)-octadecenoyl-[ACP] + holo-[ACP] + CO2 [RHEA:55040]
Other members. Genes: DDF67_22725 (A0A2T9JGA9), acpP (DDF67_16220, A0A2T9JS34), accB (DDF67_13655, A0A2T9JWM7), DDF67_07775 (A0A2T9K584)

Pathway: fatty acid biosynthesis (lipid metabolism) in Caulobacter endophyticus.
